Flavobacterium_frigidarium_A8_bc54_testmultiplegenomes (TheMEMOLab/SalmonMicrobialGenomeAtlas_SMGA): Thiamine metabolism
Organism: Flavobacterium frigidarium
9 reactions and 11 genes.
The model file names no subsystems; reactions are grouped by the subsystem or pathway that their identifiers have in BiGG, VMH, KEGG or MetaCyc, so a group may be only a fragment of its pathway.

1. ATP thiamine diphosphotransferase, EC 2.7.6.2
   ATP + Thiamin -> H+ + Thiamine diphosphate + AMP  (cytosol)
   Genes: Flavobacterium_frigidarium_A8_bc54__testmultiplegenomes.RAST.CDS.4345

2. ATP 4 amino 5 hydroxymethyl 2 methylpyrimidine 5 phosphotransferase, EC 2.7.1.49
   ATP + 4-Amino-5-hydroxymethyl-2-methylpyrimidine -> H+ + ADP + 4-Amino-2-methyl-5-phosphomethylpyrimidine  (cytosol)
   Genes: Flavobacterium_frigidarium_A8_bc54__testmultiplegenomes.RAST.CDS.408

3. ATP 4 amino 2 methyl 5 phosphomethylpyrimidine phosphotransferase, EC 2.7.4.7
   ATP + H+ + 4-Amino-2-methyl-5-phosphomethylpyrimidine -> ADP + 2-Methyl-4-amino-5-hydroxymethylpyrimidine diphosphate  (cytosol)
   Genes: Flavobacterium_frigidarium_A8_bc54__testmultiplegenomes.RAST.CDS.408

4. 2 methyl 4 amino 5 hydroxymethylpyrimidine diphosphate 4 methyl 5 2 phosphoethyl thiazole 2 methyl 4 aminopyridine 5 methenyltransferase, EC 2.5.1.3
   4-Methyl-5-(2-phosphoethyl)-thiazole + 2-Methyl-4-amino-5-hydroxymethylpyrimidine diphosphate -> Diphosphate + Thiamin monophosphate  (cytosol)
   Genes: Flavobacterium_frigidarium_A8_bc54__testmultiplegenomes.RAST.CDS.409

5. ATP thiamin phosphate phosphotransferase, EC 2.7.4.16
   ATP + H+ + Thiamin monophosphate -> ADP + Thiamine diphosphate  (cytosol)
   Genes: Flavobacterium_frigidarium_A8_bc54__testmultiplegenomes.RAST.CDS.683 or Flavobacterium_frigidarium_A8_bc54__testmultiplegenomes.RAST.CDS.684

6. thiamine phosphate diphosphorylase, EC 2.5.1.3
   2 H+ + 2-Methyl-4-amino-5-hydroxymethylpyrimidine diphosphate + 2-(2-Carboxy-4-methylthiazol-5-yl)ethyl phosphate -> Diphosphate + CO2 + Thiamin monophosphate  (cytosol)
   Genes: Flavobacterium_frigidarium_A8_bc54__testmultiplegenomes.RAST.CDS.409

7. thiC gene name, EC 4.1.99.17
   S-Adenosyl-L-methionine + 5-amino-1-(5-phospho-D-ribosyl)imidazole <-> H+ + L-Methionine + Formate + 4-Amino-2-methyl-5-phosphomethylpyrimidine + 5'-Deoxyadenosine + Carbon monoxide  (cytosol)
   Genes: Flavobacterium_frigidarium_A8_bc54__testmultiplegenomes.RAST.CDS.404 or Flavobacterium_frigidarium_A8_bc54__testmultiplegenomes.RAST.CDS.405

8. 1 Deoxy D xylulose 5 phosphate pyruvate lyase carboxylating, EC 2.2.1.7
   H+ + Pyruvate + Glyceraldehyde 3-phosphate -> CO2 + 1-deoxy-D-xylulose 5-phosphate  (cytosol)
   Genes: Flavobacterium_frigidarium_A8_bc54__testmultiplegenomes.RAST.CDS.464 or Flavobacterium_frigidarium_A8_bc54__testmultiplegenomes.RAST.CDS.463 or Flavobacterium_frigidarium_A8_bc54__testmultiplegenomes.RAST.CDS.462

9. 2 2 carboxy 4 methylthiazol 5 ylethyl phosphate isomerase, EC 5.3.99.10
   2-[(2R,5Z)-2-Carboxy-4-methylthiazol-5(2H)-ylidene]ethyl phosphate -> 2-(2-Carboxy-4-methylthiazol-5-yl)ethyl phosphate  (cytosol)
   Genes: Flavobacterium_frigidarium_A8_bc54__testmultiplegenomes.RAST.CDS.406